One subsystem of EMBL GEMs Fulvivirga imtechensis AK7, a genome-scale metabolic model of Fulvivirga imtechensis AK7: 10 reactions and 5 genes.
The model file names no subsystems; reactions are grouped by the subsystem or pathway that their identifiers have in BiGG, VMH, KEGG or MetaCyc, so a group may be only a fragment of its pathway.

1. FASm220
   3 H+ + (S)-Methylmalonyl-CoA + 2 Nicotinamide adenine dinucleotide phosphate - reduced + Arachidic acid -> CO2 + Coenzyme A + H2O + 2 Nicotinamide adenine dinucleotide phosphate + Methyl behenic acid  (cytosol)
   Genes: WP_009578358.1

2. FASm240
   3 H+ + (S)-Methylmalonyl-CoA + 2 Nicotinamide adenine dinucleotide phosphate - reduced + Methyl behenic acid -> CO2 + Coenzyme A + H2O + 2 Nicotinamide adenine dinucleotide phosphate + Dimethyl lignoceric acid  (cytosol)
   Genes: WP_009578358.1

3. FASm260
   3 H+ + (S)-Methylmalonyl-CoA + 2 Nicotinamide adenine dinucleotide phosphate - reduced + Dimethyl lignoceric acid -> CO2 + Coenzyme A + H2O + 2 Nicotinamide adenine dinucleotide phosphate + Tri-methyl hexacosanoate  (cytosol)
   Genes: WP_009578358.1

4. FASm280
   3 H+ + (S)-Methylmalonyl-CoA + 2 Nicotinamide adenine dinucleotide phosphate - reduced + Tri-methyl hexacosanoate -> CO2 + Coenzyme A + H2O + 2 Nicotinamide adenine dinucleotide phosphate + Tetra-methyl octacosanoate  (cytosol)
   Genes: WP_009578358.1

5. PDIMAS
   2 H+ + 2 Tetra-methyl octacosanoate + Phthiocerol A -> 2 H2O + Phthiocerol dimycocerosate A (Mtb)  (cytosol)

6. GGLUCT2
   5 L Glutamyl L alanine -> L-Alanine + 5-Oxoproline  (cytosol)

7. PREPTHS
   14 H+ + 2 Malonyl-CoA + 2 (S)-Methylmalonyl-CoA + 10 Nicotinamide adenine dinucleotide phosphate - reduced + Eicosanoyl-ACP (n-C20:0) -> 2 CO2 + 4 Coenzyme A + 5 H2O + 10 Nicotinamide adenine dinucleotide phosphate + Phthiocerol precursor bound ACP  (cytosol)
   Genes: WP_009578358.1 and WP_009579372.1 and WP_009583040.1 and WP_040496076.1

8. PREPHACPH
   H2O + Phthiocerol precursor bound ACP -> Acyl carrier protein + H+ + Phthiocerol precursor  (cytosol)
   Genes: WP_040496625.1

9. PHTHDLS
   H+ + Phthiocerol precursor -> CO2 + Phthiodolone  (cytosol)

10. PHTHS
   S-Adenosyl-L-methionine + Nicotinamide adenine dinucleotide phosphate - reduced + Phthiodolone -> S-Adenosyl-L-homocysteine + Nicotinamide adenine dinucleotide phosphate + Phthiocerol A  (cytosol)

Subsystem: Membrane Metabolism